# Cyanoamino acid metabolism - Sinorhizobium prairiense
KEGG pathway spre00460
Organism: Sinorhizobium prairiense (Prokaryotes > Bacteria > Alphaproteobacteria > Sinorhizobium)
The steps and any description are KEGG's general ones. This genome's genes are matched to them by orthology.
Only part of this genome's gene assignments is listed here.
Class: Metabolism > Metabolism of other amino acids

Reactions
3-Cyano-L-alanine => gamma-Glutamyl-beta-cyanoalanine. 3-Cyano-L-alanine + L-Glutamate <=> gamma-Glutamyl-beta-cyanoalanine + H2O (R03970, EC 2.3.2.2). Catalysed by gamma-glutamyltranspeptidase / glutathione hydrolase: ggt (N0Q91_25300).
3-Aminopropiononitrile => gamma-Glutamyl-beta-aminopropiononitrile. 3-Aminopropiononitrile + L-Glutamate <=> gamma-Glutamyl-beta-aminopropiononitrile + H2O (R03971, EC 2.3.2.2). Catalysed by gamma-glutamyltranspeptidase / glutathione hydrolase: ggt.
Dhurrin => (S)-4-Hydroxymandelonitrile. Dhurrin + H2O <=> (S)-4-Hydroxymandelonitrile + beta-D-Glucose (R10035, EC 3.2.1.21). Catalysed by beta-glucosidase: N0Q91_03155.
Prunasin => Mandelonitrile. Prunasin + H2O <=> Mandelonitrile + D-Glucose (R02558, EC 3.2.1.21). Catalysed by beta-glucosidase: N0Q91_03155.
Amygdalin => Prunasin. Prunasin + D-Glucose <=> Amygdalin + H2O (R02985, EC 3.2.1.21). Catalysed by beta-glucosidase: N0Q91_03155.
Lotaustralin => (2R)-2-Hydroxy-2-methylbutanenitrile. Lotaustralin + H2O <=> (2R)-2-Hydroxy-2-methylbutanenitrile + beta-D-Glucose (R10039, EC 3.2.1.21). Catalysed by beta-glucosidase: N0Q91_03155.
Linamarin => Acetone cyanohydrin. Linamarin + H2O <=> Acetone cyanohydrin + beta-D-Glucose (R10040, EC 3.2.1.21). Catalysed by beta-glucosidase: N0Q91_03155.
